EMBL GEMs Clostridium chromiireducens DSM 23318: Starch and sucrose metabolism
Organism: Clostridium chromiireducens DSM 23318
5 reactions and 6 genes.
The model file names no subsystems; reactions are grouped by the subsystem or pathway that their identifiers have in BiGG, VMH, KEGG or MetaCyc, so a group may be only a fragment of its pathway.

- H2O + Cellobiose => 2 D-Glucose in the cytosol. Beta-glucosidase (EC 3.2.1.74), encoded by WP_079438105.1.
- ATP + H2O + Cellobiose => ADP + D-Glucose 6-phosphate + D-Glucose + H+ in the cytosol. Beta-glucoside kinase, encoded by WP_079439395.1.
- H2O + Alpha,alpha'-Trehalose 6-phosphate => D-Fructose + D-Glucose 6-phosphate in the cytosol. Beta-fructofuranosidase, encoded by WP_079438194.1.
- H2O + Maltose 6'-phosphate => D-Glucose 6-phosphate + D-Glucose in the cytosol. Maltose 6  phosphate glucosidase (EC 3.2.1.122), encoded by WP_079438194.1.
- H2O + Maltose => 2 D-Glucose in the cytosol. Alpha glucosidase (EC 3.2.1.20), encoded by WP_079437700.1 or WP_079438645.1 or WP_079440606.1.